# Valine, leucine and isoleucine degradation - Columba livia (rock pigeon)
KEGG pathway clv00280
Organism: Columba livia (rock pigeon) (Eukaryotes > Animals > Birds > other Neoaves)
Genes are placed on KEGG's reference pathway by orthology. The organism may not use every step.
Class: Metabolism > Amino acid metabolism

[Leucine degradation, leucine => acetoacetate + acetyl-CoA (module M00036, partly present)]
Step 1: L-Leucine <=> 4-Methyl-2-oxopentanoate. L-Leucine + 2-Oxoglutarate <=> 4-Methyl-2-oxopentanoate + L-Glutamate (R01090, EC 2.6.1.42). Catalysed by branched-chain amino acid aminotransferase: BCAT1 (102097105).
Step 2: 4-Methyl-2-oxopentanoate + Enzyme N6-(lipoyl)lysine => [Dihydrolipoyllysine-residue (2-methylpropanoyl)transferase] S-(3-methylbutanoyl)dihydrolipoyllysine. 4-Methyl-2-oxopentanoate + Thiamin diphosphate <=> 3-Methyl-1-hydroxybutyl-ThPP + CO2 (R07601, EC 1.2.4.4). Catalysed by 2-oxoisovalerate dehydrogenase E1 component subunit beta: BCKDHB (102097651). Then: 3-Methyl-1-hydroxybutyl-ThPP + Enzyme N6-(lipoyl)lysine <=> [Dihydrolipoyllysine-residue (2-methylpropanoyl)transferase] S-(3-methylbutanoyl)dihydrolipoyllysine + Thiamin diphosphate (R07602, EC 1.2.4.4). Catalysed by 2-oxoisovalerate dehydrogenase E1 component subunit beta: BCKDHB.
Step 3: [Dihydrolipoyllysine-residue (2-methylpropanoyl)transferase] S-(3-methylbutanoyl)dihydrolipoyllysine => 3-Methylbutanoyl-CoA + Enzyme N6-(dihydrolipoyl)lysine. 3-Methylbutanoyl-CoA + Enzyme N6-(dihydrolipoyl)lysine <=> CoA + [Dihydrolipoyllysine-residue (2-methylpropanoyl)transferase] S-(3-methylbutanoyl)dihydrolipoyllysine (R04097, EC 2.3.1.168). Catalysed by 2-oxoisovalerate dehydrogenase E2 component (dihydrolipoyl transacylase): DBT (102092936).
Step 4: Enzyme N6-(dihydrolipoyl)lysine => Enzyme N6-(lipoyl)lysine. Enzyme N6-(dihydrolipoyl)lysine + NAD+ <=> Enzyme N6-(lipoyl)lysine + NADH + H+ (R07618, EC 1.8.1.4). Catalysed by dihydrolipoyl dehydrogenase: DLD (102096110).
Step 5: From the product of step 3: 3-Methylbutanoyl-CoA => 3-Methylcrotonyl-CoA. 3-Methylbutanoyl-CoA + FAD <=> 3-Methylcrotonyl-CoA + FADH2 (R04095, EC 1.3.8.4, 1.3.8.7). Catalysed by acyl-CoA dehydrogenase: ACADM (102093964); isovaleryl-CoA dehydrogenase: IVD (102086614).
Step 6: 3-Methylcrotonyl-CoA => 3-Methylglutaconyl-CoA. ATP + 3-Methylcrotonyl-CoA + HCO3- <=> ADP + Orthophosphate + 3-Methylglutaconyl-CoA (R04138, EC 6.4.1.4). Catalysed by 3-methylcrotonyl-CoA carboxylase alpha subunit: MCCC1 (102093392); 3-methylcrotonyl-CoA carboxylase beta subunit: MCCC2 (102084982).
Step 7: 3-Methylglutaconyl-CoA <=> (S)-3-Hydroxy-3-methylglutaryl-CoA. (S)-3-Hydroxy-3-methylglutaryl-CoA <=> 3-Methylglutaconyl-CoA + H2O (R02085, EC 4.2.1.18). Catalysed by methylglutaconyl-CoA hydratase: AUH (102092943).
Step 8: (S)-3-Hydroxy-3-methylglutaryl-CoA => Acetoacetate. (S)-3-Hydroxy-3-methylglutaryl-CoA <=> Acetyl-CoA + Acetoacetate (R01360, EC 4.1.3.4). Catalysed by hydroxymethylglutaryl-CoA lyase: HMGCLL1 (102092844), HMGCL (102098502).

[Propanoyl-CoA metabolism, propanoyl-CoA => succinyl-CoA (module M00741, partly present)]
Step 1: Propanoyl-CoA => (S)-Methylmalonyl-CoA. ATP + Propanoyl-CoA + HCO3- <=> ADP + Orthophosphate + (S)-Methylmalonyl-CoA (R01859, EC 6.4.1.3). Catalysed by propionyl-CoA carboxylase alpha subunit: PCCA (102084098); propionyl-CoA carboxylase beta subunit: PCCB (102093066).
Step 2: (S)-Methylmalonyl-CoA <=> (R)-Methylmalonyl-CoA. Reaction R02765. No gene is listed for this step.
Step 3: (R)-Methylmalonyl-CoA <=> Succinyl-CoA (R00833, EC 5.4.99.2). Catalysed by methylmalonyl-CoA mutase: MMUT (102096437).

[Further reactions]
3-Methyl-2-oxobutanoic acid + Thiamin diphosphate => 2-Methyl-1-hydroxypropyl-ThPP. 3-Methyl-2-oxobutanoic acid + Thiamin diphosphate <=> 2-Methyl-1-hydroxypropyl-ThPP + CO2 (R07599, EC 1.2.4.4). Catalysed by 2-oxoisovalerate dehydrogenase E1 component subunit beta: BCKDHB.
2-Methyl-1-hydroxypropyl-ThPP + Enzyme N6-(lipoyl)lysine <=> [Dihydrolipoyllysine-residue (2-methylpropanoyl)transferase] S-(2-methylpropanoyl)dihydrolipoyllysine + Thiamin diphosphate (R07600, EC 1.2.4.4). Catalysed by 2-oxoisovalerate dehydrogenase E1 component subunit beta: BCKDHB.
(S)-3-Methyl-2-oxopentanoic acid + Thiamin diphosphate => 2-Methyl-1-hydroxybutyl-ThPP. (S)-3-Methyl-2-oxopentanoic acid + Thiamin diphosphate <=> 2-Methyl-1-hydroxybutyl-ThPP + CO2 (R07603, EC 1.2.4.4). Catalysed by 2-oxoisovalerate dehydrogenase E1 component subunit beta: BCKDHB.
Enzyme N6-(lipoyl)lysine + 2-Methyl-1-hydroxybutyl-ThPP => [Dihydrolipoyllysine-residue (2-methylpropanoyl)transferase] S-(2-methylbutanoyl)dihydrolipoyllysine + Thiamin diphosphate. 2-Methyl-1-hydroxybutyl-ThPP + Enzyme N6-(lipoyl)lysine <=> [Dihydrolipoyllysine-residue (2-methylpropanoyl)transferase] S-(2-methylbutanoyl)dihydrolipoyllysine + Thiamin diphosphate (R07604, EC 1.2.4.4). Catalysed by 2-oxoisovalerate dehydrogenase E1 component subunit beta: BCKDHB.
[Dihydrolipoyllysine-residue (2-methylpropanoyl)transferase] S-(2-methylbutanoyl)dihydrolipoyllysine => (S)-2-Methylbutanoyl-CoA + Enzyme N6-(dihydrolipoyl)lysine. (S)-2-Methylbutanoyl-CoA + Enzyme N6-(dihydrolipoyl)lysine <=> CoA + [Dihydrolipoyllysine-residue (2-methylpropanoyl)transferase] S-(2-methylbutanoyl)dihydrolipoyllysine (R03174, EC 2.3.1.168). Catalysed by 2-oxoisovalerate dehydrogenase E2 component (dihydrolipoyl transacylase): DBT.
(S)-2-Methylbutanoyl-CoA => 2-Methylbut-2-enoyl-CoA. (S)-2-Methylbutanoyl-CoA + Acceptor <=> 2-Methylbut-2-enoyl-CoA + Reduced acceptor (R03172, EC 1.3.8.1, 1.3.8.5, 1.3.8.7). Catalysed by butyryl-CoA dehydrogenase: ACADS (102088733); acyl-CoA dehydrogenase: ACADM; short-chain 2-methylacyl-CoA dehydrogenase: ACADSB (102096980).
2-Methylbut-2-enoyl-CoA => (2S,3S)-3-Hydroxy-2-methylbutanoyl-CoA. (2S,3S)-3-Hydroxy-2-methylbutanoyl-CoA <=> 2-Methylbut-2-enoyl-CoA + H2O (R04204, EC 4.2.1.17). Catalysed by enoyl-CoA hydratase: ECHS1 (102084289); enoyl-CoA hydratase / 3-hydroxyacyl-CoA dehydrogenase / 3,2-trans-enoyl-CoA isomerase: EHHADH (102091542); enoyl-CoA hydratase / long-chain 3-hydroxyacyl-CoA dehydrogenase: HADHA (102093055).
(2S,3S)-3-Hydroxy-2-methylbutanoyl-CoA <=> 2-Methylacetoacetyl-CoA. (2S,3S)-3-Hydroxy-2-methylbutanoyl-CoA + NAD+ <=> 2-Methylacetoacetyl-CoA + NADH + H+ (R04203, EC 1.1.1.35). Catalysed by 3-hydroxyacyl-CoA dehydrogenase: HADH (102084813); enoyl-CoA hydratase / 3-hydroxyacyl-CoA dehydrogenase / 3,2-trans-enoyl-CoA isomerase: EHHADH.
2-Methylacetoacetyl-CoA => Propanoyl-CoA + Acetyl-CoA. Propanoyl-CoA + Acetyl-CoA <=> CoA + 2-Methylacetoacetyl-CoA (R00927, EC 2.3.1.16). Catalysed by acetyl-CoA acyltransferase 2: ACAA2 (102090854); acetyl-CoA acyltransferase: HADHB (102092691); acetyl-CoA acyltransferase 1: ACAA1 (102088336).
Acetyl-CoA <=> Acetoacetyl-CoA. 2 Acetyl-CoA <=> CoA + Acetoacetyl-CoA (R00238, EC 2.3.1.16, 2.3.1.9). Catalysed by acetyl-CoA C-acetyltransferase: ACAT2 (102087586), ACAT1 (102096599); acetyl-CoA acyltransferase 2: ACAA2; acetyl-CoA acyltransferase: HADHB; acetyl-CoA acyltransferase 1: ACAA1.
Acetyl-CoA + Acetoacetyl-CoA => (S)-3-Hydroxy-3-methylglutaryl-CoA. (S)-3-Hydroxy-3-methylglutaryl-CoA + CoA <=> Acetyl-CoA + H2O + Acetoacetyl-CoA (R01978, EC 2.3.3.10). Catalysed by hydroxymethylglutaryl-CoA synthase: HMGCS1 (102084382), HMGCS2 (102096047).
[Dihydrolipoyllysine-residue (2-methylpropanoyl)transferase] S-(2-methylpropanoyl)dihydrolipoyllysine => 2-Methylpropanoyl-CoA + Enzyme N6-(dihydrolipoyl)lysine. 2-Methylpropanoyl-CoA + Enzyme N6-(dihydrolipoyl)lysine <=> CoA + [Dihydrolipoyllysine-residue (2-methylpropanoyl)transferase] S-(2-methylpropanoyl)dihydrolipoyllysine (R02662, EC 2.3.1.168). Catalysed by 2-oxoisovalerate dehydrogenase E2 component (dihydrolipoyl transacylase): DBT.
2-Methylpropanoyl-CoA => 2-Methylprop-2-enoyl-CoA. 2-Methylpropanoyl-CoA + Acceptor <=> 2-Methylprop-2-enoyl-CoA + Reduced acceptor (R02661, EC 1.3.8.1, 1.3.8.5, 1.3.8.7, 1.3.99.-). Catalysed by butyryl-CoA dehydrogenase: ACADS; acyl-CoA dehydrogenase: ACADM; short-chain 2-methylacyl-CoA dehydrogenase: ACADSB; isobutyryl-CoA dehydrogenase: ACAD8 (102086923).
2-Methylprop-2-enoyl-CoA => (S)-3-Hydroxyisobutyryl-CoA. 2-Methylprop-2-enoyl-CoA + H2O <=> (S)-3-Hydroxyisobutyryl-CoA (R04224, EC 4.2.1.17). Catalysed by enoyl-CoA hydratase: ECHS1; enoyl-CoA hydratase / 3-hydroxyacyl-CoA dehydrogenase / 3,2-trans-enoyl-CoA isomerase: EHHADH; enoyl-CoA hydratase / long-chain 3-hydroxyacyl-CoA dehydrogenase: HADHA.
(S)-3-Hydroxyisobutyryl-CoA => (S)-3-Hydroxyisobutyrate. (S)-3-Hydroxyisobutyryl-CoA + H2O <=> CoA + (S)-3-Hydroxyisobutyrate (R05064, EC 3.1.2.4). Catalysed by 3-hydroxyisobutyryl-CoA hydrolase: HIBCH (102093555).
(S)-3-Hydroxyisobutyrate <=> (S)-Methylmalonate semialdehyde. (S)-3-Hydroxyisobutyrate + NAD+ <=> (S)-Methylmalonate semialdehyde + NADH + H+ (R05066, EC 1.1.1.31). Catalysed by 3-hydroxyisobutyrate dehydrogenase: HIBADH (102088406).
(S)-Methylmalonate semialdehyde => Methylmalonate. (S)-Methylmalonate semialdehyde + NAD+ + H2O <=> Methylmalonate + NADH + H+ (R03869, EC 1.2.1.3). Catalysed by aldehyde dehydrogenase (NAD+): 102085205, 102085381, ALDH2 (102097498); aldehyde dehydrogenase family 9 member A1: ALDH9A1 (102087254); aldehyde dehydrogenase family 7 member A1: ALDH7A1 (102091436).
Methylmalonate => (R)-Methylmalonyl-CoA. Methylmalonate + CoA + ATP <=> (R)-Methylmalonyl-CoA + AMP + Diphosphate (R03383, EC 6.2.1.-). Catalysed by malonyl-CoA/methylmalonyl-CoA synthetase: ACSF3 (102096424).
(S)-Methylmalonate semialdehyde => Methylmalonate. Methylmalonate + Hydrogen peroxide <=> (S)-Methylmalonate semialdehyde + Oxygen + H2O (R03871, EC 1.2.3.1). Catalysed by aldehyde oxidase: AOX1 (102097486).
3-Methylcrotonyl-CoA <=> 3-Hydroxyisovaleryl-CoA. 3-Hydroxyisovaleryl-CoA <=> 3-Methylcrotonyl-CoA + H2O (R04137, EC 4.2.1.17). Catalysed by enoyl-CoA hydratase: ECHS1; enoyl-CoA hydratase / 3-hydroxyacyl-CoA dehydrogenase / 3,2-trans-enoyl-CoA isomerase: EHHADH; enoyl-CoA hydratase / long-chain 3-hydroxyacyl-CoA dehydrogenase: HADHA.
Acetoacetate <=> Acetoacetyl-CoA. Succinyl-CoA + Acetoacetate <=> Succinate + Acetoacetyl-CoA (R00410, EC 2.8.3.5). Catalysed by 3-oxoacid CoA-transferase: OXCT1 (102089756).
Acetoacetate => Acetoacetyl-CoA. ATP + Acetoacetate + CoA <=> AMP + Diphosphate + Acetoacetyl-CoA (R01357, EC 6.2.1.16). Catalysed by acetoacetyl-CoA synthetase: AACS (102090816).
L-Valine <=> 3-Methyl-2-oxobutanoic acid. L-Valine + 2-Oxoglutarate <=> 3-Methyl-2-oxobutanoic acid + L-Glutamate (R01214, EC 2.6.1.42). Catalysed by branched-chain amino acid aminotransferase: BCAT1.
(R)-3-Amino-2-methylpropanoate <=> 2-Methyl-3-oxopropanoate. (R)-3-Amino-2-methylpropanoate + Pyruvate <=> 2-Methyl-3-oxopropanoate + L-Alanine (R02050, EC 2.6.1.40). Catalysed by alanine-glyoxylate transaminase / (R)-3-amino-2-methylpropionate-pyruvate transaminase: AGXT2 (102087277).
2-Methyl-3-oxopropanoate => Propanoyl-CoA. 2-Methyl-3-oxopropanoate + CoA + NAD+ <=> Propanoyl-CoA + CO2 + NADH + H+ (R00922, EC 1.2.1.27). Catalysed by malonate-semialdehyde dehydrogenase (acetylating) / methylmalonate-semialdehyde dehydrogenase: ALDH6A1 (102096481).
L-Isoleucine => (S)-3-Methyl-2-oxopentanoic acid. L-Isoleucine + H2O + Oxygen <=> (S)-3-Methyl-2-oxopentanoic acid + Ammonia + Hydrogen peroxide (R02197, EC 1.4.3.2). Catalysed by L-amino-acid oxidase: IL4I1 (102086260).
L-Isoleucine <=> (S)-3-Methyl-2-oxopentanoic acid. L-Isoleucine + 2-Oxoglutarate <=> (S)-3-Methyl-2-oxopentanoic acid + L-Glutamate (R02199, EC 2.6.1.42). Catalysed by branched-chain amino acid aminotransferase: BCAT1.
L-3-Aminoisobutanoate <=> (S)-Methylmalonate semialdehyde. L-3-Aminoisobutanoate + 2-Oxoglutarate <=> (S)-Methylmalonate semialdehyde + L-Glutamate (R04188, EC 2.6.1.22). Catalysed by 4-aminobutyrate aminotransferase / (S)-3-amino-2-methylpropionate transaminase: ABAT (102086859).
